# Protein homeostasis > protein quality control > ribosome-associated chaperone activities

Organism: Selaginella moellendorffii
Source: MapMan bin assignment (PLAZA 5.0)

Protein homeostasis > protein quality control > ribosome-associated chaperone activities > NAC chaperone heterodimer (3):
- SMO203G0128
- SMO169G0014
- SMO141G0113

Protein homeostasis > protein quality control > ribosome-associated chaperone activities > co-chaperone (Jjj1) (2):
SMO203G0173, SMO367G0595

Protein homeostasis > protein quality control > ribosome-associated chaperone activities > co-chaperone (ZRF) (1):
- SMO367G0595

Identifier: 19.1.2
Parent bin: Protein homeostasis > protein quality control
Child terms with annotated genes: Protein homeostasis > protein quality control > ribosome-associated chaperone activities > NAC chaperone heterodimer (3); Protein homeostasis > protein quality control > ribosome-associated chaperone activities > co-chaperone (Jjj1) (2); Protein homeostasis > protein quality control > ribosome-associated chaperone activities > co-chaperone (ZRF) (1)
